EMBL GEMs Chlamydia ibidis 10 1398 6, a genome-scale metabolic model of Chlamydia ibidis 10 1398 6: subsystems with one or two reactions
The model file names no subsystems; reactions are grouped by the subsystem or pathway that their identifiers have in BiGG, VMH, KEGG or MetaCyc, so a group may be only a fragment of its pathway.

- 5-Carboxymethyl-2-hydroxymuconate → 5-Carboxy-2-oxohept-3-enedioate in the cytosol. 5 carboxymethyl 2 hydroxymuconate delta isomerase (EC 5.3.3.10), no gene assigned.
Subsystem: Tyrosine metabolism

- ATP + Deoxycytidine → ADP + DCMP + H+ in the cytosol. Deoxycytidine kinase (EC 2.7.1.145, 2.7.1.213, 2.7.1.74), no gene assigned.
- DGTP + NAD+ → DGDP + H+ + NADP+ in the cytosol. NAD kinase  dGTP (EC 2.7.1.23), no gene assigned.
Subsystem: Nucleotides and nucleic acids

- Adenosine + DGTP → AMP + DGDP + H+ in the cytosol. Adenosine kinase, no gene assigned.
Subsystem: Purine synthesis

- L-Arginine + H+ → Agmatine + CO2 in the cytosol. Arginine decarboxylase (EC 4.1.1.19), encoded by WP_020370437.1.
- Agmatine + H2O → Putrescine + Urea in the cytosol. Agmatinase (EC 3.5.3.11), no gene assigned.
Subsystem: Arginine and proline metabolism

- ATP [cytosol] + H2O [cytosol] + L-Arginine [extracellular space] → ADP [cytosol] + L-Arginine [cytosol] + H+ [cytosol] + Phosphate [cytosol]. L-arginine transport via ABC system (EC 3.6.3.21), encoded by WP_020370202.1 and WP_020370986.1 and WP_021119578.1.
Subsystem: ATP-driven transport

- Ornithine [cytosol] + L-Arginine [extracellular space] ⇌ L-Arginine [cytosol] + Ornithine [extracellular space]. Arginine/ornithine antiporter, encoded by WP_020370438.1.
Subsystem: ARG transport

- 4-Phospho-L-aspartate + H+ + NADPH → L-Aspartate 4-semialdehyde + NADP+ + Phosphate in the cytosol. Aspartate semialdehyde dehydrogenase  irreversible (EC 1.2.1.11), encoded by WP_020370418.1.
- 2-Oxoglutarate + L-Aspartate ⇌ L-Glutamate + Oxaloacetate in the cytosol. Aspartate transaminase (EC 2.6.1.1), encoded by WP_020370718.1 or WP_020370973.1.
Subsystem: Alanine and Aspartate Metabolism

- CoA + 4 H+ + O-Succinylbenzoyl-CoA ⇌ Succinyl-CoA + Benzoyl-CoA in the cytosol. Benzoylsuccinyl-CoA thiolase, no gene assigned.
- 4 H+ + Succinyl-CoA + Benzoate ⇌ Succinate + Benzoyl-CoA in the cytosol. Succinyl:benzoate CoA transferase, no gene assigned.
Subsystem: Aromatic Compound degradation

- 4 H+ [cytosol] + 0.5 O2 [cytosol] + Menaquinol 7 [cytosol] → H2O [cytosol] + 4 H+ [extracellular space] + Menaquinone 7 [cytosol]. Menauinol oxidase  72 protons, no gene assigned.
Subsystem: Membrane bioenergetics

- ATP + Deoxyadenosine → ADP + DAMP + H+ in the cytosol. Deoxyadenosine kinase (EC 2.7.1.76), no gene assigned.
- ATP + Deoxyguanosine → ADP + DGMP + H+ in the cytosol. Deoxyguanosine kinase (EC 2.7.1.113, 2.7.1.145, 2.7.1.74), no gene assigned.
Subsystem: Purine metabolism

- CTP + H+ + H2O → Ammonium + UTP in the cytosol. DCTP deaminase (EC 3.5.4.13), encoded by WP_020370020.1.
Subsystem: Pyrimidine metabolism

- 2,3-Dihydrodipicolinate + H+ + NADH ⇌ NAD+ + 2,3,4,5-Tetrahydrodipicolinate in the cytosol. Dihydrodipicolinate reductase (NADH) reversible (EC 1.3.1.26), encoded by WP_020370419.1.
Subsystem: Lysine biosynthesis

- Dihydroneopterin → Glycolaldehyde + 2 Amino 4 hydroxy 6 hydroxymethyl 7 8 dihydropteridine in the cytosol. Dihydroneopterin aldolase, no gene assigned.
- 4-Aminobenzoate + 2 Amino 4 hydroxy 6 hydroxymethyl 7 8 dihydropteridine → Dihydropteroate + H2O in the cytosol. Dihydropteroate synthase, encoded by WP_020370675.1.
Subsystem: Folate biosynthesis

- 2-Oxoglutarate + D-Lysine ⇌ D-Glutamate + 6-Amino-2-oxohexanoate in the cytosol. D Lysine2 oxoglutarate aminotransferase, encoded by WP_020370718.1.
- Pyruvate + D-Lysine ⇌ D-Alanine + 6-Amino-2-oxohexanoate in the cytosol. D Lysinepyruvate aminotransferase, encoded by WP_020370718.1.
Subsystem: Lysine metabolism

- Farnesyl diphosphate + 7 Isopentenyl diphosphate → 7 Diphosphate + All trans Decaprenyl diphosphate in the cytosol. Decaprenyl synthase (EC 2.5.1.91), encoded by WP_035392424.1.
- Isopentenyl diphosphate + All trans Decaprenyl diphosphate → Diphosphate + Undecaprenyl diphosphate in the cytosol. Undecaprenyl-diphosphate synthase, encoded by WP_035392424.1.
Subsystem: Polyprenyl Metabolism

- L-Serine + 5,6,7,8-Tetrahydrofolate ⇌ Glycine + H2O + 5,10-Methylenetetrahydrofolate in the cytosol. Glycine hydroxymethyltransferase, reversible (EC 2.1.2.1), encoded by WP_020370947.1.
- Acetyl-CoA + Glycine ⇌ L-2-Amino-3-oxobutanoate + CoA in the cytosol. Glycine C-acetyltransferase (EC 2.3.1.37), encoded by WP_020370426.1.
Subsystem: Glycine and Serine Metabolism

- ATP + L-Glutamate + Ammonium → ADP + L-Glutamine + H+ + Phosphate in the cytosol. Glutamine synthetase (EC 6.3.1.2), no gene assigned.
- L-Glutamate + H+ → 4-Aminobutanoate + CO2 in the cytosol. Glutamate Decarboxylase (EC 4.1.1.15), encoded by WP_020370437.1.
Subsystem: Glutamate metabolism

- 4-Aminobutanoate [cytosol] + L-Glutamate [extracellular space] ⇌ L-Glutamate [cytosol] + 4-Aminobutanoate [extracellular space]. 4-aminobutyrate/glutamate antiport, encoded by WP_021119594.1.
Subsystem: Putative Transporters

- CO2 + H2O ⇌ H+ + Bicarbonate in the cytosol. HCO3 equilibration reaction (EC 4.2.1.1), spontaneous (no gene).
Subsystem: Butanoate metabolism

- LL-2,6-Diaminoheptanedioate + 2-Oxoglutarate → L-Glutamate + H+ + H2O + 2,3,4,5-Tetrahydrodipicolinate in the cytosol. LL-diaminopimelate aminotransferase (EC 2.6.1.83), encoded by WP_020370973.1.
- Glyceraldehyde 3-phosphate + L-Glutamine + Alpha-D-Ribose 5-phosphate → L-Glutamate + H+ + 3 H2O + Phosphate + Pyridoxal 5'-phosphate in the cytosol. Pyridoxal-5-phosphate synthase, no gene assigned.
Subsystem: Amino Acid Metabolism

- H2O + Maltose → 2 D-Glucose in the cytosol. Alpha glucosidase (EC 3.2.1.20), encoded by WP_020370075.1.
Subsystem: Starch and sucrose metabolism

- 2-C-methyl-D-erythritol 2,4-cyclodiphosphate + NADPH → 1-hydroxy-2-methyl-2-(E)-butenyl 4-diphosphate + H2O + NADP+ in the cytosol. 2C-methyl-D-erythritol 2,4 cyclodiphosphate dehydratase, no gene assigned.
Subsystem: Terpenoid backbone biosynthesis

- 2-Demethylmenaquinone 8 [cytosol] + 4 H+ [cytosol] + NADH [cytosol] → 2-Demethylmenaquinol 8 [cytosol] + NAD+ [cytosol] + 3 H+ [periplasm]. NADH dehydrogenase (demethylmenaquinone-8 & 3 protons) (periplasm) (EC 1.6.5.3), no gene assigned.
- H+ + NADPH + Oxidized thioredoxin → NADP+ + Reduced thioredoxin in the cytosol. Thioredoxin reductase (NADPH) (EC 1.8.1.9), encoded by WP_020370089.1 or (WP_020370089.1 and WP_020370800.1).
Subsystem: Oxidative Phosphorylation

- ATP + H2O → ADP + H+ + Phosphate in the cytosol. Nucleoside-triphosphatase (ATP) (EC 3.6.4.9), encoded by WP_020370964.1 or WP_021119615.1.
- ATP + H2O → ADP + H+ + Phosphate in the cytosol. ATP maintenance requirement (EC 3.6.1.15, 3.6.1.3, 3.6.1.5), spontaneous (no gene).
Subsystem: Biomass and maintenance functions

- Nitrate + Reduced thioredoxin → H2O + Nitrite + Oxidized thioredoxin in the cytosol. NTRARz, encoded by WP_020370695.1.
Subsystem: Nitrite metabolism

- H2O + 3'-Phosphoadenylyl sulfate → 2 H+ + Adenosine 3',5'-bisphosphate + Sulfate in the cytosol. PAPSSH (EC 3.6.2.2), no gene assigned.
Subsystem: Sulfur metabolism

- H+ + Pyruvate + Lipoamide → CO2 + S-Acetyldihydrolipoamide in the cytosol. Pyruvate dehydrogenase (lipoamide) (EC 1.2.4.1), encoded by WP_020370099.1.
- CoA + S-Acetyldihydrolipoamide ⇌ Acetyl-CoA + Dihydrolipoamide in the cytosol. Pyruvate dehydrogenase (dihydrolipoamide) reversible (EC 2.3.1.12), no gene assigned.
Subsystem: Gluconeogenesis

- NAD+ + Dihydrolipoamide → H+ + NADH + Lipoamide in the cytosol. Pyruvate dehydrogenase (dihydrolipoamide dehydrogenase) reversible (EC 1.8.1.4), encoded by WP_020370631.1.
Subsystem: TCA cycle

- H+ + H2O + 1.5 O2 + Phosphate + Pyruvate → Acetyl phosphate + CO2 + 2 Hydrogen peroxide in the cytosol. Pyruvate Oxidase (2), no gene assigned.
- Acetyl-CoA + Phosphate ⇌ Acetyl phosphate + CoA in the cytosol. Phosphotransacetylase (EC 2.3.1.8), no gene assigned.
Subsystem: Pyruvate metabolism

- ATP + Alpha-D-Ribose 5-phosphate ⇌ AMP + H+ + 5-Phospho-alpha-D-ribose 1-diphosphate in the cytosol. Phosphoribosylpyrophosphate synthetase (EC 2.7.6.1), no gene assigned.
Subsystem: Histidine metabolism

- H+ + NADPH + Succinyl-CoA ⇌ CoA + NADP+ + Succinic semialdehyde in the cytosol. Succinyl-coA reductase (NADPH) (EC 1.2.1.76), no gene assigned.
Subsystem: Oxidoreduction of electron transfer metabolites

- FADH2 [cytosol] + 2 H+ [extracellular space] + Menaquinone 7 [cytosol] → FAD [cytosol] + 2 H+ [cytosol] + Menaquinol 7 [cytosol]. Succinate dehydrogenase, encoded by WP_020370710.1 and WP_035392245.1 and WP_081031122.1.
Subsystem: Carbohydrates and related molecules

- Hydrogen peroxide + Reduced thioredoxin → 2 H2O + Oxidized thioredoxin in the cytosol. Hydrogen peroxide reductase (thioredoxin) (EC 1.11.1.16), encoded by WP_020370695.1 and WP_020370800.1.
Subsystem: Cofactor and Prosthetic Group Metabolism

- H2O + Thiamin → 4-Amino-5-hydroxymethyl-2-methylpyrimidine + 4-Methyl-5-(2-hydroxyethyl)-thiazole + H+ in the cytosol. Thiaminase (EC 3.5.99.2), no gene assigned.
Subsystem: Thiamine metabolism

- 2-Oxoglutarate + L-Tryptophan ⇌ L-Glutamate + Indolepyruvate in the cytosol. Tryptophan transaminase (EC 2.6.1.27), encoded by WP_020370718.1.
Subsystem: Tryptophan metabolism

- 2 H+ + H2O + Urea → CO2 + 2 Ammonium in the cytosol. Urease (EC 3.5.1.5), no gene assigned.
Subsystem: UREA CYCLE